Pathway: Toll-like receptor signaling pathway - Beta vulgaris (sugar beet)
KEGG pathway bvg04620
Organism: Beta vulgaris (sugar beet) (Eukaryotes > Plants > Eudicots > Goosefoot family)
Projected from a reference pathway through KEGG orthologs, so not all of it need apply to this organism.
Only part of this genome's gene assignments is listed here.
Class: Organismal Systems > Immune system

Interactions and regulation (reference wiring, genes placed by orthology):
  Key: -> activation, -| inhibition, => induced expression, =| repressed expression, --- binding, -+- dissociation, ..> indirect effect, -/- lost interaction, ... state change.
  104902319 [MAP2K1] phosphorylates LOC104903118

Genes:
  104902319: mitogen-activated protein kinase kinase 6 [K04368; EC 2.7.12.2]
  LOC104903118 (104903118): mitogen-activated protein kinase homolog NTF6 [K04371; EC 2.7.11.24]
  104894224: rac-like GTP-binding protein 3 [K04392]
  104895157: rac-like GTP-binding protein RHO1 [K04392]
  104900599: rac-like GTP-binding protein RAC13 [K04392]
  104902245: rac-like GTP-binding protein ARAC7 [K04392]
  104903926: rac-like GTP-binding protein 5 [K04392]
  104905609: rac-like GTP-binding protein 5 [K04392]
